Regulon: Bostr.0597s0095 targets
Species: Boechera stricta
Database: PlantRegMap
Method: promoter motif matches that lie in conserved elements or pass the FunTFBS conservation filter

Targets with a functional binding site (FunTFBS) (31):
Bostr.2021s0093, Bostr.10689s0076, Bostr.19424s0671, Bostr.23794s0078, Bostr.26833s0150, Bostr.26527s0340, Bostr.1460s0136, Bostr.19424s0756, Bostr.13404s0005, Bostr.26527s0377, Bostr.10040s0273, Bostr.0124s0105, Bostr.13129s0449, Bostr.19424s0246, Bostr.26833s0497, Bostr.20129s0342, Bostr.25219s0426, Bostr.19046s0025, Bostr.19046s0024, Bostr.7128s0328, Bostr.26675s0241, Bostr.10689s0077, Bostr.25463s0218, Bostr.1040s0066, Bostr.2902s0076,
Bostr.7867s1103, Bostr.7867s0182, Bostr.19424s0525, Bostr.0556s0641, Bostr.0556s0642, Bostr.26833s0728

Targets with a motif in a conserved element (69):
Bostr.0124s0089, Bostr.0124s0090, Bostr.0556s0122, Bostr.0556s0125, Bostr.0556s0238, Bostr.0568s0552, Bostr.10040s0292, Bostr.10273s0084, Bostr.10689s0055, Bostr.10689s0120, Bostr.12302s0069, Bostr.13129s0441, Bostr.13158s0004, Bostr.13671s0394, Bostr.13671s0444, Bostr.1460s0039, Bostr.15697s0055, Bostr.15697s0176, Bostr.15774s0302, Bostr.16335s0040, Bostr.19424s0644, Bostr.19424s0854, Bostr.19424s0955, Bostr.20129s0092, Bostr.20129s0111,
Bostr.20129s0112, Bostr.20505s0097, Bostr.22252s0179, Bostr.24513s0146, Bostr.25219s0292, Bostr.25219s0293, Bostr.25463s0190, Bostr.2570s0144, Bostr.25993s0184, Bostr.25993s0200, Bostr.26326s0037, Bostr.26675s0148, Bostr.26833s0049, Bostr.26833s0143, Bostr.26833s0144, Bostr.26833s0258, Bostr.26833s0679, Bostr.26833s0680, Bostr.26833s0755, Bostr.27991s0060, Bostr.28625s0060, Bostr.2902s0157, Bostr.29044s0028, Bostr.30275s0244, Bostr.3288s0084,
Bostr.3359s0174, Bostr.3640s0076, Bostr.3751s0047, Bostr.6251s0161, Bostr.6251s0162, Bostr.7128s0223, Bostr.7128s0224, Bostr.7128s0359, Bostr.7128s0360, Bostr.7128s0610, Bostr.7128s0685, Bostr.7305s0003, Bostr.7867s0135, Bostr.7867s0267, Bostr.7867s0619, Bostr.7867s1172, Bostr.7867s1356, Bostr.7867s1476, Bostr.9600s0026
